Prion disease pathway
Danio rerio pathway, WikiPathways WP3995
This pathway was inferred from Homo sapiens pathway WP3995.gpml (WP3995_r140058) with a 85.0% conversion rate.
Classified as: disease pathway; prion disease; prion disease pathway

Prion diseases are rare, genetic, transmissible and sporadic diseases, which are caused by mutations in the PRNP gene. This gene is located on chromosome 20p13 and is composed of two exons. Mutations in the PRNP gene cause conformational changes in the prion protein (PRNP). The normal PRNP (protein) changes into the pathologic PRNP. A molecular pathway can give a better understanding in prion diseases.


This pathway is a prion disease pathway, that describes what happens when there is a mutation in the PRNP gene. The left part of the pathway represents the pathway retrieved from literature and the right part of the pathway represents data found using databases. The left part shos the interaction of pathological prion protein with an unknown receptor protein, this interaction activates a signalling pathway. The endoplasmic reticulum releases calcium and ER stress is induced. Activation of Caspase 12 by ER-stress is followed by cleavage and activation of the executioner Caspase-3, causing neuronal apoptosis. According to the databases, NCAM-1 can initiate two mechanisms: the activation of FGFR and formation of intracellular signalling complexes. NCAM-1 interacts with Fyn and FAK, resulting in phosphorylation of these two tyrosine kinases. Phosphorylation of Fyn and FAK results in activation of MAPK, ERK1 and 2, cAMP response element binding protein (CREB) and transcription factors ELK and NFkB. CREB activates transcription of genes which are important for axonal growth, survival, and synaptic plasticity in neurons.

Proteins on this pathway have targeted assays available via the CPTAC Assay Portal.

Interactions (the order is not curated; it follows the arrows of the diagram):
1. Regulators of PRNP (rfx5, tbp, bcl11aa, stat3, rad21a, ctcf, pax5, pou2f2a (pou2f2b), mef2ca, nfkb1, batf, spi1b, ep300b, si:ch211-51e8.2, irf4a, smc3, rxrab, chd2) leads to PRNP
2. PRNP binds ncam1b (inhibited by PRNP (+ mutations))
3. ncam1b is converted to fyna
4. ncam1b stimulates fgfr1a
5. PRNP is converted to PRNP (catalysed by PRNP (+ mutations))
6. PRNP binds PrP receptor ?
7. PrP receptor ? leads to Ca²⁺ [endoplasmic reticulum]
8. Ca²⁺ [endoplasmic reticulum] leads to CR925773.1 (LOC798445) [endoplasmic reticulum]
9. CR925773.1 (LOC798445) [endoplasmic reticulum] is converted to CR925773.1 (LOC798445)
10. CR925773.1 (LOC798445) stimulates casp3b
11. casp3b stimulates [Apoptosis]
12. (fyna, ptk2ab) stimulates (elk1, mapk3, mapk1, nfkb1)
13. (fyna, ptk2ab) binds ncam1b
14. ptk2ab stimulates creb1b
15. creb1b inhibits [Apoptosis]
16. bcl2a inhibits CR925773.1 (LOC798445) [endoplasmic reticulum]
17. Z-DEVD-FMK inhibits casp3b

Also drawn, without a connecting line: pdia3; hspa5; hsp90b1

Genes and proteins (32): rfx5, elk1, creb1b, fgfr1a, tbp, bcl11aa, stat3, LOC798445, mapk3, hsp90b1, rad21a, ncam1b, pdia3, ctcf, pax5, fyna, pou2f2b, mef2ca, nfkb1, casp3b, batf, spi1b, ep300b, si:ch211-51e8.2, bcl2a, irf4a, smc3, rxrab, mapk1, ptk2ab, chd2, hspa5

Metabolites: Z-DEVD-FMK (CHEBI:138013), Ca²⁺ (CHEBI:29108)

Linked pathways: Apoptosis
Diagram labels: Neuron
Literature for components:
- CR925773.1 (LOC798445): PMID 14532116
- PrP receptor ?: PMID 14532116
- PRNP: PMID 14532116
- casp3b: PMID 14532116
- bcl2a: PMID 14532116
- Ca²⁺: PMID 14532116
References:
- Hetz C et al. (2003) Caspase-12 and endoplasmic reticulum stress mediate neurotoxicity of pathological prion protein. EMBO J. PMID 14532116